Chorismate biosynthesis in Salmonella bongori serovar 66:z41:- str. SA19983605

Class: Metabolic intermediate biosynthesis. Proteins placed by automatic annotation (unreviewed entries).

Sub-pathway: chorismate from D-erythrose 4-phosphate and phosphoenolpyruvate
Step 1 of 7: 3-deoxy-7-phosphoheptulonate synthase (EC 2.5.1.54). Genes: LFZ56_05610 (A0A248K7Q7), LFZ56_11955 (A0A248KAW2), LFZ56_14895 (A0A248KAZ5)
  D-erythrose 4-phosphate + phosphoenolpyruvate + H2O = 7-phospho-2-dehydro-3-deoxy-D-arabino-heptonate + phosphate [RHEA:14717]
Step 2 of 7: 3-dehydroquinate synthase (EC 4.2.3.4). Genes: aroB (LFZ56_01685, A0A248K5N8)
  7-phospho-2-dehydro-3-deoxy-D-arabino-heptonate = 3-dehydroquinate + phosphate [RHEA:21968]
Step 3 of 7: 3-dehydroquinate dehydratase (EC 4.2.1.10). Genes: aroD (LFZ56_11940, A0A248KA68)
  3-dehydroquinate = 3-dehydroshikimate + H2O [RHEA:21096]
Step 4 of 7: shikimate dehydrogenase (NADP(+)) (EC 1.1.1.25). Genes: aroE (LFZ56_02105, A0A248K5Y8)
  shikimate + NADP(+) = 3-dehydroshikimate + NADPH + H(+) [RHEA:17737]
Step 5 of 7: shikimate kinase (EC 2.7.1.71). Genes: aroK (LFZ56_01680, A0A248K481), aroL (LFZ56_16585, A0A248KCF3)
  shikimate + ATP = 3-phosphoshikimate + ADP + H(+) [RHEA:13121]
Step 6 of 7: 3-phosphoshikimate 1-carboxyvinyltransferase (EC 2.5.1.19). Genes: aroA (LFZ56_13940, A0A248KBW0)
  3-phosphoshikimate + phosphoenolpyruvate = 5-O-(1-carboxyvinyl)-3-phosphoshikimate + phosphate [RHEA:21256]
Step 7 of 7: chorismate synthase (EC 4.2.3.5). Genes: aroC (LFZ56_06825, A0A248K8B2)
  5-O-(1-carboxyvinyl)-3-phosphoshikimate = chorismate + phosphate [RHEA:21020]
